Starch and sucrose metabolism in Aeromonas bestiarum
Subsystem of Aeromonas_bestiarum_S6_bc6_testmultiplegenomes (TheMEMOLab/SalmonMicrobialGenomeAtlas_SMGA), a genome-scale metabolic model of Aeromonas bestiarum. It holds 16 reactions and 8 genes.

- 2-Deoxy-D-glucose 6-phosphate + H2O ⇌ 2-deoxy-D-glucose + H+ + phosphate in the cytosol. 2-Deoxy-D-glucose 6-phosphate phosphohydrolase (EC 3.1.3.68), encoded by Aeromonas_bestiarum_S6_bc6__testmultiplegenomes.RAST.CDS.1366.
- cellobiose + H2O → 2 D-glucose in the cytosol. 1,4-beta-D-Glucan glucohydrolase (EC 3.2.1.21, 3.2.1.74), encoded by Aeromonas_bestiarum_S6_bc6__testmultiplegenomes.RAST.CDS.748.
- Maltose + phosphate ⇌ beta D-Glucose 1-phosphate + D-glucose in the cytosol. Maltose phosphorylase, encoded by Aeromonas_bestiarum_S6_bc6__testmultiplegenomes.RAST.CDS.942.
- H2O + alpha,alpha-Trehalose 6-phosphate → D-Glucose 6-phosphate + D-glucose in the cytosol. trehalose-6-phosphate hydrolase (EC 3.2.1.122, 3.2.1.93), encoded by Aeromonas_bestiarum_S6_bc6__testmultiplegenomes.RAST.CDS.2441 or Aeromonas_bestiarum_S6_bc6__testmultiplegenomes.RAST.CDS.4147.
- Maltose + maltotriose → D-glucose + Maltotetraose in the cytosol. Amylomaltase (maltotriose) (EC 2.4.1.25), encoded by Aeromonas_bestiarum_S6_bc6__testmultiplegenomes.RAST.CDS.4355.
- Maltose + Maltotetraose → D-glucose + maltopentaose in the cytosol. Amylomaltase (maltotetraose) (EC 2.4.1.25), encoded by Aeromonas_bestiarum_S6_bc6__testmultiplegenomes.RAST.CDS.4355.
- Maltose + maltopentaose → D-glucose + Maltohexaose in the cytosol. Amylomaltase (maltopentaose) (EC 2.4.1.25), encoded by Aeromonas_bestiarum_S6_bc6__testmultiplegenomes.RAST.CDS.4355.
- Maltose + Maltohexaose → D-glucose + maltoheptaose in the cytosol. Amylomaltase (maltohexaose) (EC 2.4.1.25), encoded by Aeromonas_bestiarum_S6_bc6__testmultiplegenomes.RAST.CDS.4355.
- H2O + Maltohexaose → D-glucose + maltopentaose in the cytosol. Maltodextrin glucosidase (maltohexaose) (EC 3.2.1.20), encoded by Aeromonas_bestiarum_S6_bc6__testmultiplegenomes.RAST.CDS.3482.
- H2O + maltopentaose → D-glucose + Maltotetraose in the cytosol. Maltodextrin glucosidase (maltopentaose) (EC 3.2.1.20, 3.2.1.74), encoded by Aeromonas_bestiarum_S6_bc6__testmultiplegenomes.RAST.CDS.3482.
- maltopentaose + phosphate ⇌ D-Glucose 1-phosphate + Maltotetraose in the cytosol. Maltodextrin phosphorylase (maltopentaose) (EC 2.4.1.1), encoded by Aeromonas_bestiarum_S6_bc6__testmultiplegenomes.RAST.CDS.942.
- Maltohexaose + phosphate ⇌ D-Glucose 1-phosphate + maltopentaose in the cytosol. Maltodextrin phosphorylase (maltohexaose) (EC 2.4.1.1), encoded by Aeromonas_bestiarum_S6_bc6__testmultiplegenomes.RAST.CDS.942.
- Maltotetraose + phosphate → D-Glucose 1-phosphate + maltotriose in the cytosol. maltodextrin phosphorylase, encoded by Aeromonas_bestiarum_S6_bc6__testmultiplegenomes.RAST.CDS.942.
- H2O + maltotriose → D-glucose + Maltose in the cytosol. Maltodextrin Glucosidase (Maltotriose) (EC 3.2.1.20), encoded by Aeromonas_bestiarum_S6_bc6__testmultiplegenomes.RAST.CDS.3482.
- H2O + Maltose → 2 D-glucose in the cytosol. Alpha-Glucosidase (EC 3.2.1.20), encoded by Aeromonas_bestiarum_S6_bc6__testmultiplegenomes.RAST.CDS.3482.
- Acetyl-CoA + Maltose ⇌ Acetyl-maltose + CoA in the cytosol. maltose O-acetyltransferase (EC 2.3.1.79), encoded by Aeromonas_bestiarum_S6_bc6__testmultiplegenomes.RAST.CDS.3039.

Genes: Aeromonas_bestiarum_S6_bc6__testmultiplegenomes.RAST.CDS.1366, Aeromonas_bestiarum_S6_bc6__testmultiplegenomes.RAST.CDS.4355, Aeromonas_bestiarum_S6_bc6__testmultiplegenomes.RAST.CDS.748, Aeromonas_bestiarum_S6_bc6__testmultiplegenomes.RAST.CDS.3482, Aeromonas_bestiarum_S6_bc6__testmultiplegenomes.RAST.CDS.3039, Aeromonas_bestiarum_S6_bc6__testmultiplegenomes.RAST.CDS.942, Aeromonas_bestiarum_S6_bc6__testmultiplegenomes.RAST.CDS.2441, Aeromonas_bestiarum_S6_bc6__testmultiplegenomes.RAST.CDS.4147